Calvin-Benson-Bassham cycle

Organism: Quercus lobata
Source: ValleyoakCyc enzyme list, placed on PMN pathways by enzyme name (computationally predicted pathway/genome database)

Identifier: CALVIN-PWY
Synonyms: photosynthetic dark reactions; photosynthetic CO2 fixation; reductive pentose phosphate pathway; Calvin cycle; photosynthesis - dark reaction; carbon fixation; Calvin-Benson cycle
Pathway class: Autotrophic CO2 Fixation; Sugar Biosynthesis
Part of: oxygenic photosynthesis
Evidence in the reference record: computational

Summary (from the reference record of this pathway):
General Information: Rubisco (ribulose bisphosphate carboxylase/oxygenase) is a bifunctional enzyme that catalyzes both the carboxylation and oxygenation of D-ribulose-1,5-bisphosphate (RuBP). The carboxylation process is generally known as CO2 fixation (this pathway) whereas the oxygenation process is known as photorespiration (photorespiration). This pathway is the only pathway in plants that can catalyze the net fixation of CO2. Indeed, globally through the action of the metabolic process, three molecules CO2 are combined along with one Pi into a three-carbon sugar phosphate (D-glyceraldehyde 3-phosphate and glycerone phosphate, which interconvert and are also known as triose-P). This cycle occurs in the stroma of the chloroplasts. It is composed of 13 reactions catalyzed by 11 enzymes. The pathway has three distinct phases: (i) one of the major steps of the pathway is the carboxylation of RuBP by Rubisco into two molecules of 3-phospho-D-glycerate; (ii) the reduction of 3-phospho-D-glycerate into triose-P; and (iii) the regeneration of the primary acceptor RuBP. As a result, it takes three turns of the cycle to generate one net molecule of triose-P. This triose-P can have several fates: it can be used (i) to generate more RuBP (five turns of the cycle will generate an additional RuBP molecule if triose-P is reinvested); (ii) to produce starch in the chloroplast (see starch biosynthesis); (iii) to produce sucrose (see PWYQT-4428); or (iv) to be converted into 3-phospho-D-glycerate, thereby generating ATP and reductant [NAD(P)H] (Note: the latter two conversions occur in the cytosol and require triose-P to be exported from the chloroplast via the phosphate translocator in exchange from Pi from the cytosol). The Calvin cycle has many regulatory points of control, some of which are reviewed in. Three factors will be noted here that determine the rate of cycling of the pathway: (i) the rate of utilization of triose-P for the synthesis of carbohydrates and other compounds, (ii) light by way of the electron transport at the level of the redox regulation by the thioredoxin system, the modulation of enzymatic activity by NADPH and ATP, and changes in stromal pH and Mg2+; and (iii) the regulation of Rubisco by CO2 (of which the regulation by CPDQT-10 is an element; see CA1P biosynthesis).

Steps:
1. glycerone phosphate + D-glyceraldehyde 3-phosphate <=> β-D-fructofuranose 1,6-bisphosphate (EC 4.1.2.13; F16ALDOLASE-RXN)
   enzyme: fructose-bisphosphate aldolase, encoded by QL01P003117, QL07P040292, QL07P040410, QL08P002528, QL02P005106, QL10P030432, QL11P020910, QL11P046373
   follows step 9
2. β-D-fructofuranose 1,6-bisphosphate + H2O => β-D-fructofuranose 6-phosphate + phosphate (EC 3.1.3.11; F16BDEPHOS-RXN; location: periplasm (sensu Gram-negative Bacteria), cytosol)
   enzyme: fructose-1,6-bisphosphatase, encoded by QL07P027564, QL07P027569, QL02P024026, QL11P018817, QL11P018826, QL11P025304, QL03P004186
3. β-D-fructofuranose 6-phosphate + D-glyceraldehyde 3-phosphate <=> D-erythrose 4-phosphate + D-xylulose 5-phosphate (EC 2.2.1.1; 2TRANSKETO-RXN)
   enzyme: transketolase, encoded by QL08P052781, QL08P055320
4. D-xylulose 5-phosphate <=> D-ribulose 5-phosphate (EC 5.1.3.1; RIBULP3EPIM-RXN)
   enzyme: ribulose-phosphate 3-epimerase, encoded by QL10P017560, QL02P071808
   follows step 12
5. D-ribulose 5-phosphate + ATP => H+ + D-ribulose-1,5-bisphosphate + ADP (EC 2.7.1.19; PHOSPHORIBULOKINASE-RXN)
   enzyme: phosphoribulokinase, encoded by QL12P000321
   follows step 13
6. D-ribulose-1,5-bisphosphate + CO2 + H2O => 2 3-phospho-D-glycerate + 2 H+ (EC 4.1.1.39; RIBULOSE-BISPHOSPHATE-CARBOXYLASE-RXN)
   enzyme: ribulose bisphosphate carboxylase, encoded by QL07P017870, QL02P052407, QL02P097931, QL93P0311_0021, QL93P0403_0058
7. 3-phospho-D-glycerate + ATP <=> 3-phospho-D-glyceroyl phosphate + ADP (EC 2.7.2.3; PHOSGLYPHOS-RXN)
   enzyme: phosphoglycerate kinase, encoded by QL04P083978, QL04P084002, QL11P017693, QL11P017758, QL12P027502
8. 3-phospho-D-glyceroyl phosphate + NADPH + H+ => D-glyceraldehyde 3-phosphate + phosphate + NADP+ (EC 1.2.1.13; 1.2.1.13-RXN)
   enzyme: glyceraldehyde-3-phosphate dehydrogenase, encoded by QL04P090732, QL09P016656, QL02P015244, QL10P004789, QL02P051555, QL02P068153, QL02P072785, QL03P047999, QL03P055023
9. D-glyceraldehyde 3-phosphate <=> glycerone phosphate (EC 5.3.1.1; TRIOSEPISOMERIZATION-RXN)
   enzyme: triose-phosphate isomerase, encoded by QL01P031790, QL08P059676, QL11P047522
10. D-sedoheptulose 1,7-bisphosphate <=> glycerone phosphate + D-erythrose 4-phosphate (EC 4.1.2.13; SEDOBISALDOL-RXN)
   no enzyme is linked to this step in the database
11. H2O + D-sedoheptulose 1,7-bisphosphate => D-sedoheptulose 7-phosphate + phosphate (EC 3.1.3.37; SEDOHEPTULOSE-BISPHOSPHATASE-RXN)
   no enzyme is linked to this step in the database
12. D-sedoheptulose 7-phosphate + D-glyceraldehyde 3-phosphate <=> D-ribose 5-phosphate + D-xylulose 5-phosphate (EC 2.2.1.1; 1TRANSKETO-RXN)
   enzyme: transketolase, encoded by QL08P052781, QL08P055320
13. D-ribose 5-phosphate <=> D-ribulose 5-phosphate (EC 5.3.1.6; RIB5PISOM-RXN)
   enzyme: ribose-5-phosphate isomerase, encoded by QL05P065109, QL07P011181, QL01P002250, QL03P024530, QL03P024564, QL03P025013

Genes (48): PDE345, QL07P040292, QL07P040410, QL08P002528, QL02P005106, QL10P030432, QL11P020910, QL11P046373, QL07P027564, QL07P027569, QL02P024026, QL11P018817, QL11P018826, QL11P025304, QL03P004186, QL08P052781, QL08P055320, RPE, QL02P071808, PRK, QL07P017870, QL02P052407, QL02P097931, QL93P0311_0021, QL93P0403_0058, QL04P083978, QL04P084002, QL11P017693, QL11P017758, QL12P027502, QL04P090732, QL09P016656, GAPB, QL10P004789, QL02P051555, QL02P068153, QL02P072785, QL03P047999, QL03P055023, QL01P031790, TPI, TIM, QL05P065109, QL07P011181, QL01P002250, DRT102, QL03P024564, EMB3119
